Gut microbiome atlas model msp_0769: Sphingolipid metabolism
Organism: Agathobaculum butyriciproducens (metagenomic species pangenome msp_0769)
4 reactions.
The model file names no subsystems; reactions are grouped by the subsystem or pathway that their identifiers have in BiGG, VMH, KEGG or MetaCyc, so a group may be only a fragment of its pathway.

- H2O + LacCer => beta D-Galactose + Glucocerebroside in the cytosol. beta-D-Galactosyl-1,4-beta-D-glucosylceramide galactohydrolase (EC 3.2.1.23), no gene assigned.
- H2O + Glucocerebroside => D-Glucose + Ceramide in the cytosol. D-Glucosyl-N-acylsphingosine glucohydrolase (EC 3.2.1.45), no gene assigned.
- H2O + GM4 => Neu5Ac + Cerebroside in the cytosol. Acylneuraminyl hydrolase (EC 3.2.1.18), no gene assigned.
- H2O + LacCer => Galactose + Glucocerebroside in the cytosol. beta-D-Galactosyl-1,4-beta-D-glucosylceramide galactohydrolase (EC 3.2.1.23), no gene assigned.